MapMan bin: 16 > 8 > 2 > 2
Species: Solanum tuberosum
Database: MapMan bin assignment (Mercator4 v7, UniTato)
Identifier: 16.8.2.2
Parent bin: 16 > 8 > 2

Genes assigned to this bin (1):
- Soltu.DM.01G045610
